Pathway: Biosynthesis of vancomycin group antibiotics - Paracoccus methylovorus
KEGG pathway pmeh01055
Organism: Paracoccus methylovorus (Prokaryotes > Bacteria > Alphaproteobacteria > Paracoccus)
The steps and any description are KEGG's general ones. This genome's genes are matched to them by orthology.
Class: Metabolism > Metabolism of terpenoids and polyketides

Reactions:
* dTDP-glucose => dTDP-4-oxo-6-deoxy-D-glucose. dTDP-glucose <=> dTDP-4-oxo-6-deoxy-D-glucose + H2O (R06513, EC 4.2.1.46). Catalysed by dTDP-glucose 4,6-dehydratase: rfbB (JWJ88_19005), rfbB (JWJ88_07015).
* (S)-4-Hydroxymandelate => 4-Hydroxyphenylglyoxylate. (S)-4-Hydroxymandelate + Oxygen <=> 4-Hydroxyphenylglyoxylate + Hydrogen peroxide (R06633, EC 1.1.3.46). Catalysed by 4-hydroxymandelate oxidase: JWJ88_16220.
